A KEGG organism pathway
Organism: Acuticoccus sp. I52.16.1 (Prokaryotes > Bacteria > Alphaproteobacteria > Acuticoccus)
Derived from the reference map by orthology, which does not show that the pathway is active here.

[Genes]
* ffs (MRB58_07090): signal recognition particle 4.5S RNA [K01983]
* secA (MRB58_15255): preprotein translocase subunit SecA [K03070; EC 7.4.2.8]
* secB (MRB58_09840): preprotein translocase subunit SecB [K03071]
* secD (MRB58_21930): preprotein translocase subunit SecD [K03072]
* secE (MRB58_03640): preprotein translocase subunit SecE [K03073]
* secG (MRB58_03495): preprotein translocase subunit SecG [K03075]
* secY (MRB58_05120): preprotein translocase subunit SecY [K03076]
* lepB (MRB58_07305): signal peptidase I [K03100; EC 3.4.21.89]
* lepB (MRB58_17825): signal peptidase I [K03100; EC 3.4.21.89]
* lspA (MRB58_16080): signal peptidase II [K03101; EC 3.4.23.36]
* lspA (MRB58_23575): signal peptidase II [K03101; EC 3.4.23.36]
* ffh (MRB58_06895): signal recognition particle protein [K03106; EC 3.6.5.4]
* ftsY (MRB58_19300): fused signal recognition particle receptor [K03110]
* tatB (MRB58_22445): sec-independent protein translocase protein TatB [K03117]
* tatC (MRB58_22450): sec-independent protein translocase protein TatC [K03118]
* yajC (MRB58_21925): preprotein translocase subunit YajC [K03210]
* yidC (MRB58_16620): YidC/Oxa1 family membrane protein insertase [K03217]

Name of this pathway: Protein export - Acuticoccus sp. I52.16.1
KEGG pathway acut03060
Class: Genetic Information Processing > Folding, sorting and degradation
